Pathway: Purine metabolism - Pseudarthrobacter psychrotolerans
KEGG pathway psey00230
Organism: Pseudarthrobacter psychrotolerans (Prokaryotes > Bacteria > Actinomycetota > Pseudarthrobacter)
Derived from the reference map by orthology, which does not show that the pathway is active here.
Class: Metabolism > Nucleotide metabolism

De novo purine biosynthesis, PRPP + glutamine => IMP (module M00048, complete in this genome)
1. 5-Phospho-alpha-D-ribose 1-diphosphate + L-Glutamine => 5-Phosphoribosylamine. 5-Phosphoribosylamine + Diphosphate + L-Glutamate <=> L-Glutamine + 5-Phospho-alpha-D-ribose 1-diphosphate + H2O (R01072, EC 2.4.2.14). Catalysed by amidophosphoribosyltransferase: GU243_14175.
2. 5-Phosphoribosylamine => 5'-Phosphoribosylglycinamide. ATP + 5-Phosphoribosylamine + Glycine <=> ADP + Orthophosphate + 5'-Phosphoribosylglycinamide (R04144, EC 6.3.4.13). Catalysed by phosphoribosylamine---glycine ligase: purD (GU243_12380).
3. 5'-Phosphoribosylglycinamide => 5'-Phosphoribosyl-N-formylglycinamide. 10-Formyltetrahydrofolate + 5'-Phosphoribosylglycinamide <=> Tetrahydrofolate + 5'-Phosphoribosyl-N-formylglycinamide (R04325, EC 2.1.2.2). Catalysed by phosphoribosylglycinamide formyltransferase 1: GU243_22125.
4. 5'-Phosphoribosyl-N-formylglycinamide => 2-(Formamido)-N1-(5'-phosphoribosyl)acetamidine. ATP + 5'-Phosphoribosyl-N-formylglycinamide + L-Glutamine + H2O <=> ADP + Orthophosphate + 2-(Formamido)-N1-(5'-phosphoribosyl)acetamidine + L-Glutamate (R04463, EC 6.3.5.3). Catalysed by phosphoribosylformylglycinamidine synthase subunit PurS: purS (GU243_19080); phosphoribosylformylglycinamidine synthase subunit PurQ / glutaminase: purQ (GU243_19075); phosphoribosylformylglycinamidine synthase subunit PurL: purL (GU243_19070).
5. 2-(Formamido)-N1-(5'-phosphoribosyl)acetamidine => Aminoimidazole ribotide. ATP + 2-(Formamido)-N1-(5'-phosphoribosyl)acetamidine <=> ADP + Orthophosphate + Aminoimidazole ribotide (R04208, EC 6.3.3.1). Catalysed by phosphoribosylformylglycinamidine cyclo-ligase: GU243_14180.
6. Aminoimidazole ribotide => 5-Carboxyamino-1-(5-phospho-D-ribosyl)imidazole. ATP + Aminoimidazole ribotide + HCO3- <=> ADP + Orthophosphate + 5-Carboxyamino-1-(5-phospho-D-ribosyl)imidazole (R07404, EC 6.3.4.18). Catalysed by 5-(carboxyamino)imidazole ribonucleotide synthase: GU243_22585.
7. 5-Carboxyamino-1-(5-phospho-D-ribosyl)imidazole <=> 1-(5-Phospho-D-ribosyl)-5-amino-4-imidazolecarboxylate (R07405, EC 5.4.99.18). Catalysed by 5-(carboxyamino)imidazole ribonucleotide mutase: purE (GU243_22580).
8. 1-(5-Phospho-D-ribosyl)-5-amino-4-imidazolecarboxylate <=> 1-(5'-Phosphoribosyl)-5-amino-4-(N-succinocarboxamide)-imidazole. ATP + 1-(5-Phospho-D-ribosyl)-5-amino-4-imidazolecarboxylate + L-Aspartate <=> ADP + Orthophosphate + 1-(5'-Phosphoribosyl)-5-amino-4-(N-succinocarboxamide)-imidazole (R04591, EC 6.3.2.6). Catalysed by phosphoribosylaminoimidazole-succinocarboxamide synthase: GU243_12375.
9. 1-(5'-Phosphoribosyl)-5-amino-4-(N-succinocarboxamide)-imidazole <=> 1-(5'-Phosphoribosyl)-5-amino-4-imidazolecarboxamide. 1-(5'-Phosphoribosyl)-5-amino-4-(N-succinocarboxamide)-imidazole <=> Fumarate + 1-(5'-Phosphoribosyl)-5-amino-4-imidazolecarboxamide (R04559, EC 4.3.2.2). Catalysed by adenylosuccinate lyase: purB (GU243_16455).
10. 1-(5'-Phosphoribosyl)-5-amino-4-imidazolecarboxamide => 1-(5'-Phosphoribosyl)-5-formamido-4-imidazolecarboxamide. 10-Formyltetrahydrofolate + 1-(5'-Phosphoribosyl)-5-amino-4-imidazolecarboxamide <=> Tetrahydrofolate + 1-(5'-Phosphoribosyl)-5-formamido-4-imidazolecarboxamide (R04560, EC 2.1.2.3). Catalysed by phosphoribosylaminoimidazolecarboxamide formyltransferase / IMP cyclohydrolase: purH (GU243_22135).
11. 1-(5'-Phosphoribosyl)-5-formamido-4-imidazolecarboxamide <=> IMP. IMP + H2O <=> 1-(5'-Phosphoribosyl)-5-formamido-4-imidazolecarboxamide (R01127, EC 3.5.4.10). Catalysed by phosphoribosylaminoimidazolecarboxamide formyltransferase / IMP cyclohydrolase: purH.

Guanine ribonucleotide biosynthesis, IMP => GDP,GTP (module M00050, complete in this genome)
1. IMP => Xanthosine 5'-phosphate. IMP + NAD+ + H2O <=> Xanthosine 5'-phosphate + NADH + H+ (R01130, EC 1.1.1.205). Catalysed by IMP dehydrogenase: GU243_09100, guaB (GU243_09110).
2. Xanthosine 5'-phosphate => GMP. ATP + Xanthosine 5'-phosphate + Ammonia <=> AMP + Diphosphate + GMP (R01230, EC 6.3.5.2). Catalysed by GMP synthase (glutamine-hydrolysing): guaA (GU243_09075), GU243_22885. Alternatively: ATP + Xanthosine 5'-phosphate + L-Glutamine + H2O <=> AMP + Diphosphate + GMP + L-Glutamate (R01231, EC 6.3.5.2). Catalysed by GMP synthase (glutamine-hydrolysing): guaA, GU243_22885.
3. GMP <=> GDP. ATP + GMP <=> ADP + GDP (R00332, EC 2.7.4.8). Catalysed by guanylate kinase: GU243_05045.
4. GDP <=> GTP. ATP + GDP <=> ADP + GTP (R00330, EC 2.7.4.6). Catalysed by nucleoside-diphosphate kinase: GU243_05905.

Adenine ribonucleotide biosynthesis, IMP => ADP,ATP (module M00049, complete in this genome)
1. IMP => N6-(1,2-Dicarboxyethyl)-AMP. GTP + IMP + L-Aspartate <=> GDP + Orthophosphate + N6-(1,2-Dicarboxyethyl)-AMP (R01135, EC 6.3.4.4). Catalysed by adenylosuccinate synthase: GU243_18995.
2. N6-(1,2-Dicarboxyethyl)-AMP => AMP. N6-(1,2-Dicarboxyethyl)-AMP <=> Fumarate + AMP (R01083, EC 4.3.2.2). Catalysed by adenylosuccinate lyase: purB.
3. AMP <=> ADP. ATP + AMP <=> 2 ADP (R00127, EC 2.7.4.3). Catalysed by adenylate kinase: GU243_09495, GU243_12535.
4. ADP <=> ATP. ATP + NDP <=> ADP + Nucleoside triphosphate (R00331, EC 2.7.4.6). Catalysed by nucleoside-diphosphate kinase: GU243_05905.

Deoxyribonucleotide biosynthesis, ADP/GDP/CDP/UDP => dATP/dGTP/dCTP/dUTP (module M00053, complete in this genome)
1. ADP => dADP. dADP + Thioredoxin disulfide + H2O <=> Thioredoxin + ADP (R02017, EC 1.17.4.1). Catalysed by ribonucleoside-diphosphate reductase alpha chain: nrdE (GU243_05695); ribonucleoside-diphosphate reductase beta chain: nrdF (GU243_05690).
2. dADP <=> dATP. ATP + dADP <=> ADP + dATP (R01137, EC 2.7.4.6). Catalysed by nucleoside-diphosphate kinase: GU243_05905.
3. New starting compound: GDP => dGDP. dGDP + Thioredoxin disulfide + H2O <=> GDP + Thioredoxin (R02019, EC 1.17.4.1). Catalysed by ribonucleoside-diphosphate reductase alpha chain: nrdE; ribonucleoside-diphosphate reductase beta chain: nrdF.
4. dGDP <=> dGTP. ATP + dGDP <=> ADP + dGTP (R01857, EC 2.7.4.6). Catalysed by nucleoside-diphosphate kinase: GU243_05905.
5. New starting compound: CDP => dCDP. dCDP + Thioredoxin disulfide + H2O <=> Thioredoxin + CDP (R02024, EC 1.17.4.1). Catalysed by ribonucleoside-diphosphate reductase alpha chain: nrdE; ribonucleoside-diphosphate reductase beta chain: nrdF.
6. dCDP => dCTP. ATP + dCDP <=> ADP + dCTP (R02326, EC 2.7.4.6). Catalysed by nucleoside-diphosphate kinase: GU243_05905.
7. New starting compound: UDP => dUDP. dUDP + Thioredoxin disulfide + H2O <=> Thioredoxin + UDP (R02018, EC 1.17.4.1). Catalysed by ribonucleoside-diphosphate reductase alpha chain: nrdE; ribonucleoside-diphosphate reductase beta chain: nrdF.
8. dUDP => dUTP. ATP + dUDP <=> ADP + dUTP (R02331, EC 2.7.4.6). Catalysed by nucleoside-diphosphate kinase: GU243_05905.

Purine degradation, xanthine => urea (module M00546, partly present)
1. Xanthine => Urate. Reaction R02103 or R02107. No gene is listed for this step.
2. Urate => 5-Hydroxyisourate. Urate + Oxygen + H2O <=> 5-Hydroxyisourate + Hydrogen peroxide (R02106, EC 1.7.3.3). Catalysed by urate oxidase: pucL (GU243_13025).
3. 5-Hydroxyisourate => 5-Hydroxy-2-oxo-4-ureido-2,5-dihydro-1H-imidazole-5-carboxylate. 5-Hydroxyisourate + H2O <=> 5-Hydroxy-2-oxo-4-ureido-2,5-dihydro-1H-imidazole-5-carboxylate (R06601, EC 3.5.2.17). Catalysed by 5-hydroxyisourate hydrolase: uraH (GU243_12910).
4. 5-Hydroxy-2-oxo-4-ureido-2,5-dihydro-1H-imidazole-5-carboxylate => (S)-Allantoin. 5-Hydroxy-2-oxo-4-ureido-2,5-dihydro-1H-imidazole-5-carboxylate <=> (S)-Allantoin + CO2 (R06604, EC 4.1.1.97). Catalysed by 2-oxo-4-hydroxy-4-carboxy-5-ureidoimidazoline decarboxylase: uraD (GU243_12905).
5. (S)-Allantoin <=> Allantoate. (S)-Allantoin + H2O <=> Allantoate (R02425, EC 3.5.2.5). Catalysed by allantoinase: allB (GU243_13150).
6. Allantoate <=> Urea. Reaction R02422. No gene is listed for this step.

Adenine ribonucleotide degradation, AMP => Urate (module M00958, partly present)
1. AMP => IMP. Reaction R00181. No gene is listed for this step.
2. IMP => Inosine. IMP + H2O <=> Inosine + Orthophosphate (R01126, EC 3.1.3.5). Catalysed by 5'-nucleotidase: GU243_18960.
3. From the substrate of step 1: AMP => Adenosine. AMP + H2O <=> Adenosine + Orthophosphate (R00183, EC 3.1.3.5). Catalysed by 5'-nucleotidase: GU243_18960.
4. Adenosine => Inosine. Adenosine + H2O <=> Inosine + Ammonia (R01560, EC 3.5.4.4). Catalysed by adenosine deaminase: GU243_22370; purine-nucleoside/S-methyl-5'-thioadenosine phosphorylase / adenosine deaminase: GU243_02280.
5. Inosine <=> Hypoxanthine. Inosine + Orthophosphate <=> Hypoxanthine + alpha-D-Ribose 1-phosphate (R01863, EC 2.4.2.1). Catalysed by purine-nucleoside phosphorylase: GU243_22845; purine-nucleoside/S-methyl-5'-thioadenosine phosphorylase / adenosine deaminase: GU243_02280.
6. Hypoxanthine => Xanthine. Reaction R01768 or R01769. No gene is listed for this step.
7. Xanthine => Urate. Reaction R02103 or R02107. No gene is listed for this step.

Guanine ribonucleotide degradation, GMP => Urate (module M00959, partly present)
1. GMP => Guanosine. GMP + H2O <=> Guanosine + Orthophosphate (R01227, EC 3.1.3.5). Catalysed by 5'-nucleotidase: GU243_18960.
2. Guanosine <=> Guanine. Guanosine + Orthophosphate <=> Guanine + alpha-D-Ribose 1-phosphate (R02147, EC 2.4.2.1). Catalysed by purine-nucleoside phosphorylase: GU243_22845; purine-nucleoside/S-methyl-5'-thioadenosine phosphorylase / adenosine deaminase: GU243_02280.
3. Guanine => Xanthine. Guanine + H2O <=> Xanthine + Ammonia (R01676, EC 3.5.4.3). Catalysed by guanine deaminase: GU243_01500, GU243_13005.
4. Xanthine => Urate. Reaction R02103 or R02107. No gene is listed for this step.

Further reactions
- D-Ribose 5-phosphate => 5-Phospho-alpha-D-ribose 1-diphosphate. ATP + D-Ribose 5-phosphate <=> AMP + 5-Phospho-alpha-D-ribose 1-diphosphate (R01049, EC 2.7.6.1). Catalysed by ribose-phosphate pyrophosphokinase: GU243_22735.
- Adenine => Hypoxanthine. Adenine + H2O <=> Hypoxanthine + Ammonia (R01244, EC 3.5.4.2). Catalysed by adenine deaminase: GU243_20830.
- Hypoxanthine => IMP. IMP + Diphosphate <=> Hypoxanthine + 5-Phospho-alpha-D-ribose 1-diphosphate (R01132, EC 2.4.2.8). Catalysed by hypoxanthine phosphoribosyltransferase: hpt (GU243_17575).
- Adenine <=> Deoxyadenosine. Deoxyadenosine + Orthophosphate <=> Adenine + 2-Deoxy-D-ribose 1-phosphate (R02557, EC 2.4.2.1). Catalysed by purine-nucleoside phosphorylase: GU243_22845.
- dAMP <=> dADP. ATP + dAMP <=> ADP + dADP (R01547, EC 2.7.4.3). Catalysed by adenylate kinase: GU243_09495, GU243_12535.
- dAMP <=> Deoxyadenosine. dAMP + H2O <=> Deoxyadenosine + Orthophosphate (R02088, EC 3.1.3.5). Catalysed by 5'-nucleotidase: GU243_18960.
- Deoxyadenosine => Deoxyinosine. Deoxyadenosine + H2O <=> Deoxyinosine + Ammonia (R02556, EC 3.5.4.4). Catalysed by adenosine deaminase: GU243_22370.
- Deoxyinosine <=> Hypoxanthine. Deoxyinosine + Orthophosphate <=> Hypoxanthine + 2-Deoxy-D-ribose 1-phosphate (R02748, EC 2.4.2.1). Catalysed by purine-nucleoside phosphorylase: GU243_22845.
- Inosine => Hypoxanthine. Inosine + H2O <=> Hypoxanthine + D-Ribose (R01770, EC 3.2.2.2). Catalysed by inosine/uridine nucleosidase: rihB (GU243_15290).
- Adenosine <=> Adenine. Adenosine + Orthophosphate <=> Adenine + alpha-D-Ribose 1-phosphate (R01561, EC 2.4.2.1). Catalysed by purine-nucleoside phosphorylase: GU243_22845; purine-nucleoside/S-methyl-5'-thioadenosine phosphorylase / adenosine deaminase: GU243_02280.
- Xanthine => Xanthosine 5'-phosphate. Xanthosine 5'-phosphate + Diphosphate <=> Xanthine + 5-Phospho-alpha-D-ribose 1-diphosphate (R02142, EC 2.4.2.8). Catalysed by hypoxanthine phosphoribosyltransferase: hpt.
- Xanthosine 5'-phosphate => Xanthosine. Xanthosine 5'-phosphate + H2O <=> Xanthosine + Orthophosphate (R02719, EC 3.1.3.5). Catalysed by 5'-nucleotidase: GU243_18960.
- Xanthosine <=> Xanthine. Xanthosine + Orthophosphate <=> Xanthine + alpha-D-Ribose 1-phosphate (R02297, EC 2.4.2.1). Catalysed by purine-nucleoside phosphorylase: GU243_22845.
- (S)-Allantoin <=> (R)(-)-Allantoin (R03925, EC 5.1.99.3). Catalysed by allantoin racemase: GU243_12925, GU243_12975.
- (S)-Ureidoglycine => (S)-Ureidoglycolate. (S)-Ureidoglycine + H2O <=> (S)-Ureidoglycolate + Ammonia (R05554, EC 3.5.3.26). Catalysed by (S)-ureidoglycine aminohydrolase: GU243_13055.
- Urea => HCO3- + Ammonia. Urea + 2 H2O <=> HCO3- + 2 Ammonia (R13420, EC 3.5.1.5). Catalysed by urease subunit alpha: ureC (GU243_15645); urease subunit beta: GU243_15650; urease subunit gamma: GU243_15655.
- ADP => P1,P4-Bis(5'-adenosyl)tetraphosphate. ADP + ATP <=> Orthophosphate + P1,P4-Bis(5'-adenosyl)tetraphosphate (R00126, EC 2.7.7.53). Catalysed by ATP adenylyltransferase: GU243_05435.
- ATP => 3',5'-Cyclic AMP. ATP <=> 3',5'-Cyclic AMP + Diphosphate (R00089, EC 4.6.1.1). Catalysed by adenylate cyclase: GU243_22955.
- Guanine => GMP. GMP + Diphosphate <=> Guanine + 5-Phospho-alpha-D-ribose 1-diphosphate (R01229, EC 2.4.2.8). Catalysed by hypoxanthine phosphoribosyltransferase: hpt.
- dGTP => dGMP. dGTP + H2O <=> dGMP + Diphosphate (R01855, EC 3.6.1.-). Catalysed by XTP/dITP diphosphohydrolase: rdgB (GU243_06920).
- dGMP <=> Deoxyguanosine. dGMP + H2O <=> Deoxyguanosine + Orthophosphate (R01968, EC 3.1.3.5). Catalysed by 5'-nucleotidase: GU243_18960.
- dGMP <=> dGDP. ATP + dGMP <=> ADP + dGDP (R02090, EC 2.7.4.8). Catalysed by guanylate kinase: GU243_05045.
- N6-Succino-2-amino-2'-deoxyadenylate => dZMP. N6-Succino-2-amino-2'-deoxyadenylate <=> dZMP + Fumarate (R12851, EC 4.3.2.2). Catalysed by adenylosuccinate lyase: purB.
- dZMP => dZDP. dZMP + ATP <=> dZDP + ADP (R12852, EC 2.7.4.8). Catalysed by guanylate kinase: GU243_05045.
- dZDP => dZTP. dZDP + ATP <=> dZTP + ADP (R12853, EC 2.7.4.6). Catalysed by nucleoside-diphosphate kinase: GU243_05905.
- Deoxyguanosine <=> Guanine. Deoxyguanosine + Orthophosphate <=> Guanine + 2-Deoxy-D-ribose 1-phosphate (R01969, EC 2.4.2.1). Catalysed by purine-nucleoside phosphorylase: GU243_22845.
- dGTP => Deoxyguanosine. dGTP + H2O <=> Deoxyguanosine + Triphosphate (R01856, EC 3.1.5.1). Catalysed by dGTPase: GU243_00090.
- GTP => Guanosine 3'-diphosphate 5'-triphosphate. ATP + GTP <=> AMP + Guanosine 3'-diphosphate 5'-triphosphate (R00429, EC 2.7.6.5). Catalysed by GTP diphosphokinase / guanosine-3',5'-bis(diphosphate) 3'-diphosphatase: GU243_05360.
- Guanosine 3'-diphosphate 5'-triphosphate <=> Guanosine 3',5'-bis(diphosphate). Guanosine 3'-diphosphate 5'-triphosphate + H2O <=> Guanosine 3',5'-bis(diphosphate) + Orthophosphate (R03409, EC 3.6.1.11, 3.6.1.40). Catalysed by exopolyphosphatase / guanosine-5'-triphosphate,3'-diphosphate pyrophosphatase: GU243_12135, GU243_22395.
- Guanosine 3',5'-bis(diphosphate) <=> GDP. Guanosine 3',5'-bis(diphosphate) + H2O <=> GDP + Diphosphate (R00336, EC 3.1.7.2). Catalysed by GTP diphosphokinase / guanosine-3',5'-bis(diphosphate) 3'-diphosphatase: GU243_05360.
- GTP => 3',5'-Cyclic GMP. GTP <=> 3',5'-Cyclic GMP + Diphosphate (R00434, EC 4.6.1.1). Catalysed by adenylate cyclase: GU243_22955.
- IDP <=> ITP. ATP + IDP <=> ADP + ITP (R00722, EC 2.7.4.6). Catalysed by nucleoside-diphosphate kinase: GU243_05905.
- ITP => IMP. ITP + H2O <=> IMP + Diphosphate (R00720, EC 3.6.1.66). Catalysed by XTP/dITP diphosphohydrolase: rdgB.
- alpha-D-Ribose 1-phosphate <=> D-Ribose 5-phosphate (R01057, EC 5.4.2.2). Catalysed by phosphoglucomutase: GU243_17445.
- XTP => Xanthosine 5'-phosphate. XTP + H2O <=> Xanthosine 5'-phosphate + Diphosphate (R02720, EC 3.6.1.66). Catalysed by XTP/dITP diphosphohydrolase: rdgB.
- dIDP <=> dITP. ATP + dIDP <=> ADP + dITP (R03530, EC 2.7.4.6). Catalysed by nucleoside-diphosphate kinase: GU243_05905.
- dITP => 2'-Deoxyinosine 5'-phosphate. dITP + H2O <=> 2'-Deoxyinosine 5'-phosphate + Diphosphate (R03531, EC 3.6.1.66). Catalysed by XTP/dITP diphosphohydrolase: rdgB.
- Sulfate => Adenylyl sulfate. ATP + Sulfate <=> Diphosphate + Adenylyl sulfate (R00529, EC 2.7.7.4). Catalysed by sulfate adenylyltransferase subunit 1: GU243_10370; sulfate adenylyltransferase subunit 2: cysD (GU243_10375).
- Adenylyl sulfate => P1,P4-Bis(5'-adenosyl)tetraphosphate. Adenylyl sulfate + ATP <=> Sulfate + P1,P4-Bis(5'-adenosyl)tetraphosphate (R01618, EC 2.7.7.53). Catalysed by ATP adenylyltransferase: GU243_05435.

Modules complete in this genome
- De novo purine biosynthesis, PRPP + glutamine => IMP (M00048)
- Adenine ribonucleotide biosynthesis, IMP => ADP,ATP (M00049)
- Guanine ribonucleotide biosynthesis, IMP => GDP,GTP (M00050)
- Deoxyribonucleotide biosynthesis, ADP/GDP/CDP/UDP => dATP/dGTP/dCTP/dUTP (M00053)
- PRPP biosynthesis, ribose-5P => PRPP (M00005)
